Organism: Rattus norvegicus (translated from human by orthology)
Evidence: text mining, prediction, high-throughput screens or automatic expansion of pathway diagrams; not curated as such by hand

Text-mined or predicted regulation:
1. Transcription factors without a cited paper, each regulates transcription of [this gene product]: A0A8I5ZMQ8, A6IHU9, Egr1, Esr1, Ets1, Foxa1, Mitf, Prdm14, Tal1, Tp53 [PAZAR, DoRothEA confidence D]; Hes1 [ReMap, DoRothEA confidence D]

Target: A6J819
Identifier: A6J819